# Two-component system - Lysinibacillus agricola
KEGG pathway lagr02020
Organism: Lysinibacillus agricola (Prokaryotes > Bacteria > Bacilli > Lysinibacillus)
The steps and any description are KEGG's general ones. This genome's genes are matched to them by orthology.
Class: Environmental Information Processing > Signal transduction

Two-component signal transduction systems enable bacteria to sense, respond, and adapt to changes in their environment or in their intracellular state. Each two-component system consists of a sensor protein-histidine kinase (HK) and a response regulator (RR). In the prototypical two-component pathway, the sensor HK phosphorylates its own conserved His residue in response to a signal(s) in the environment. Subsequently, the phosphoryl group of HK is transferred onto a specific Asp residue on the RR. The activated RR can then effect changes in cellular physiology, often by regulating gene expression. Two-component pathways thus often enable cells to sense and respond to stimuli by inducing changes in transcription.

## Interactions and regulation (reference wiring, genes placed by orthology)
  Orthophosphate is linked to FJQ98_21570 [phoR] (relation type not given).
  FJQ98_21570 [phoR] activates FJQ98_21575 [phoB1] by phosphorylation.
  FJQ98_18280 [comP]/FJQ98_24020 [comP] activates FJQ98_12315 [comA]/FJQ98_24015 [comA]/FJQ98_24410 [comA] by phosphorylation.
  FJQ98_03935 [degS] activates FJQ98_03940 [degU] by phosphorylation.
  Potassium cation activates FJQ98_00825 [kdpD].
  Bacitracin/Ramoplanin A2/Vancomycin is linked to FJQ98_06975 [liaS] (relation type not given).
  FJQ98_06975 [liaS] activates FJQ98_06710 [liaR]/FJQ98_06970 [liaR] by phosphorylation.
  FJQ98_06710 [liaR]/FJQ98_06970 [liaR] induces expression of FJQ98_06995 [liaI], FJQ98_06990 [liaH], FJQ98_06975 [liaS] and FJQ98_06710 [liaR]/FJQ98_06970 [liaR].
  FJQ98_10265 [desK]/FJQ98_23355 [desK] activates FJQ98_10260 [desR]/FJQ98_23350 [desR] by phosphorylation.
  FJQ98_10260 [desR]/FJQ98_23350 [desR] induces expression of FJQ98_23360 [FAD6].
  Oxygen is linked to FJQ98_07200 [resE] (relation type not given).
  FJQ98_07200 [resE] activates FJQ98_07195 [resD] by phosphorylation.
  FJQ98_07195 [resD] induces expression of FJQ98_05355 [COX15].
  walK activates FJQ98_26325 [vicR] by phosphorylation.
  FJQ98_01450 [nreC] induces expression of FJQ98_01450 [nreC].
  Bacitracin is linked to FJQ98_25620 [bceS] (relation type not given).
  FJQ98_25620 [bceS] activates FJQ98_25625 [bceR] by phosphorylation.
  FJQ98_25625 [bceR] induces expression of FJQ98_00930 [bceA]/FJQ98_22960 [bceA]/FJQ98_25615 [bceA] and FJQ98_00935 [bceB]/FJQ98_25610 [bceB].
  rpoN induces expression of FJQ98_06855 [pilA].
  The complex of FJQ98_06215 [cheA]/FJQ98_26070 [cheA] + FJQ98_03115 [mcp] group (FJQ98_03115 [mcp], FJQ98_03560 [mcp], FJQ98_05785 [mcp], FJQ98_07230 [mcp], FJQ98_10010 [mcp], FJQ98_10015 [mcp], FJQ98_11660 [mcp], FJQ98_12365 [mcp], FJQ98_12455 [mcp], FJQ98_12850 [mcp], FJQ98_13880 [mcp], FJQ98_19600 [mcp], FJQ98_20195 [mcp], FJQ98_21270 [mcp], FJQ98_22930 [mcp], FJQ98_23545 [mcp], FJQ98_24350 [mcp], FJQ98_26020 [mcp], FJQ98_24185 [mcp]) + FJQ98_06220 [cheW]/FJQ98_17870 [cheW] activates FJQ98_06165 [cheY]/FJQ98_09915 [cheY], FJQ98_06210 [cheB] and FJQ98_04915 [cheV] by phosphorylation.
  FJQ98_06210 [cheB] inhibits FJQ98_03115 [mcp] group by demethylation.
  FJQ98_08450 [cheR]/FJQ98_26065 [cheR] activates FJQ98_03115 [mcp] group by methylation.
  FJQ98_12680 [vanSC] activates vanR by phosphorylation.
  vanR induces expression of FJQ98_10070 [vanX] and FJQ98_23825 [vanY].
  FJQ98_12770 [arlS] activates FJQ98_12765 [arlR] by phosphorylation.
  FJQ98_06595 [nisK] activates FJQ98_06590 [nisR] by phosphorylation.
  FJQ98_06590 [nisR] induces expression of FJQ98_06595 [nisK], FJQ98_06590 [nisR], FJQ98_06575 [nisF], FJQ98_06580 [nisE] and FJQ98_06585 [nisG].
  FJQ98_04860 [kinE] activates FJQ98_03480 [spo0F] and spo0A by phosphorylation.
  FJQ98_03480 [spo0F] activates FJQ98_20285 [spo0B] by phosphorylation.
  FJQ98_20285 [spo0B] activates spo0A by phosphorylation.
  Succinate/Fumarate is linked to FJQ98_05145 [dctS]/FJQ98_19065 [dctS] (relation type not given).
  FJQ98_05145 [dctS]/FJQ98_19065 [dctS] activates FJQ98_05150 [dctR]/FJQ98_19060 [dctR] by phosphorylation.
  FJQ98_05150 [dctR]/FJQ98_19060 [dctR] induces expression of FJQ98_05140 [dctA]/FJQ98_19075 [dctA].
  FJQ98_02720 [agrC]/FJQ98_02725 [agrC] activates FJQ98_02730 [agrA] by phosphorylation.
  L-Glutamine is linked to FJQ98_00180 [glnK] (relation type not given).
  FJQ98_00180 [glnK] activates FJQ98_00175 [glnL] by phosphorylation.
  FJQ98_00175 [glnL] induces expression of FJQ98_18230 [glsA].
  flgM inhibits FJQ98_06240 [fliA].

## Genes
  FJQ98_21570: PAS domain S-box protein [K07636; EC 2.7.13.3]
  FJQ98_21575: response regulator transcription factor [K07658]
  FJQ98_18845: PstS family phosphate ABC transporter substrate-binding protein [K02040]
  FJQ98_12870: trypsin-like peptidase domain-containing protein [K04771; EC 3.4.21.107]
  FJQ98_03760: flagellin [K02406]
  hag (FJQ98_04010): flagellin Hag [K02406]
  FJQ98_06240: FliA/WhiG family RNA polymerase sigma factor [K02405]
  motA (FJQ98_22740): flagellar motor stator protein MotA [K02556]
  FJQ98_00825: histidine kinase [K07646; EC 2.7.13.3]
  FJQ98_07200: HAMP domain-containing protein [K07651; EC 2.7.13.3]
  FJQ98_07195: response regulator transcription factor [K07775]
  FJQ98_05355: heme A synthase [K02259; EC 1.17.99.9]
  walK (FJQ98_26320): cell wall metabolism sensor histidine kinase WalK [K07652; EC 2.7.13.3]
  FJQ98_26325: response regulator transcription factor [K07668]
  dnaA (FJQ98_00005): chromosomal replication initiator protein DnaA [K02313]
  FJQ98_25620: sensor histidine kinase [K11629; EC 2.7.13.3]
  FJQ98_25625: response regulator transcription factor [K11630]
  FJQ98_00930: ABC transporter ATP-binding protein [K11631]
  FJQ98_22960: ABC transporter ATP-binding protein [K11631]
  FJQ98_25615: ABC transporter ATP-binding protein [K11631]
  FJQ98_00935: FtsX-like permease family protein [K11632]
  FJQ98_25610: ABC transporter permease [K11632]
  mprF (FJQ98_05155): bifunctional lysylphosphatidylglycerol flippase/synthetase MprF [K14205; EC 2.3.2.3]
  FJQ98_01890: ABC transporter ATP-binding protein [K11635]
  FJQ98_01885: ABC transporter permease [K11636]
  FJQ98_12680: HAMP domain-containing histidine kinase [K18350; EC 2.7.13.3]
  vanR (FJQ98_12675): VanR-ABDEGLN family response regulator transcription factor [K18349]
  FJQ98_10070: M15 family metallopeptidase [K08641; EC 3.4.13.22]
  FJQ98_23825: M15 family metallopeptidase [K07260; EC 3.4.17.14]
  FJQ98_12770: HAMP domain-containing protein [K18940; EC 2.7.13.3]
  FJQ98_12765: response regulator transcription factor [K18941]
  FJQ98_06595: HAMP domain-containing histidine kinase [K20487; EC 2.7.13.3]
  FJQ98_06590: response regulator transcription factor [K20488]
  FJQ98_06575: lantibiotic protection ABC transporter ATP-binding protein [K20490]
  FJQ98_06580: lantibiotic immunity ABC transporter MutE/EpiE family permease subunit [K20491]
  FJQ98_06585: lantibiotic immunity ABC transporter MutG family permease subunit [K20492]
  FJQ98_04860: two-component sensor histidine kinase [K13533; EC 2.7.13.3]
  FJQ98_03480: response regulator [K02490]
  FJQ98_20285: Spo0B domain-containing protein [K06375; EC 2.7.-.-]
  spo0A (FJQ98_18025): sporulation transcription factor Spo0A [K07699]
  FJQ98_24610: response regulator [K11638]
  FJQ98_05145: sensor histidine kinase [K11691; EC 2.7.13.3]
  FJQ98_19065: sensor histidine kinase [K11691; EC 2.7.13.3]
  FJQ98_05150: response regulator [K11692]
  FJQ98_19060: response regulator [K11692]
  FJQ98_09310: NAD-dependent malic enzyme [K00027; EC 1.1.1.38]
  FJQ98_02720: GHKL domain-containing protein [K07706; EC 2.7.13.3]
  FJQ98_02725: GHKL domain-containing protein [K07706; EC 2.7.13.3]
  FJQ98_02730: response regulator transcription factor [K07707]
  csrA (FJQ98_04005): carbon storage regulator CsrA [K03563]
  FJQ98_18280: histidine kinase [K07680; EC 2.7.13.3]
  FJQ98_24020: histidine kinase [K07680; EC 2.7.13.3]
  FJQ98_12315: response regulator transcription factor [K07691]
  FJQ98_24015: response regulator transcription factor [K07691]
  FJQ98_24410: response regulator transcription factor [K07691]
  FJQ98_03935: sensor histidine kinase [K07777; EC 2.7.13.3]
  FJQ98_03940: response regulator transcription factor [K07692]
  FJQ98_10265: sensor histidine kinase [K07778; EC 2.7.13.3]
  FJQ98_23355: sensor histidine kinase [K07778; EC 2.7.13.3]
  FJQ98_10260: response regulator transcription factor [K07693]
  FJQ98_23350: response regulator transcription factor [K07693]
  FJQ98_23360: fatty acid desaturase [K10255; EC 1.14.19.23, 1.14.19.45]
  FJQ98_06975: sensor histidine kinase [K11617; EC 2.7.13.3]
  FJQ98_06710: response regulator transcription factor [K11618]
  FJQ98_06970: response regulator transcription factor [K11618]
  FJQ98_06995: ABC transporter permease [K11619]
  FJQ98_06990: PspA/IM30 family protein [K11620]
  FJQ98_06980: cell wall-active antibiotics response protein [K11622]
  FJQ98_01450: response regulator transcription factor [K07696]
  FJQ98_23315: P-II family nitrogen regulator [K04751]
  glnA (FJQ98_06755): type I glutamate--ammonia ligase [K01915; EC 6.3.1.2]
  glnA (FJQ98_07245): type I glutamate--ammonia ligase [K01915; EC 6.3.1.2]
  FJQ98_01715: short-chain fatty acid transporter [K02106]
  FJQ98_03430: acetyl-CoA C-acetyltransferase [K00626; EC 2.3.1.9]
  FJQ98_07025: acetyl-CoA C-acetyltransferase [K00626; EC 2.3.1.9]
  FJQ98_05140: dicarboxylate/amino acid:cation symporter [K11103]
  FJQ98_19075: dicarboxylate/amino acid:cation symporter [K11103]
  rpoN (FJQ98_07485): RNA polymerase factor sigma-54 [K03092]
  rpoN (FJQ98_19525): RNA polymerase factor sigma-54 [K03092]
  rpoN (FJQ98_26110): RNA polymerase factor sigma-54 [K03092]
  FJQ98_06855: prepilin-type N-terminal cleavage/methylation domain-containing protein [K02650]
  FJQ98_08450: protein-glutamate O-methyltransferase CheR [K00575; EC 2.1.1.80]
  FJQ98_26065: protein-glutamate O-methyltransferase CheR [K00575; EC 2.1.1.80]
  FJQ98_03115: methyl-accepting chemotaxis protein [K03406]
  FJQ98_03560: HAMP domain-containing protein [K03406]
  FJQ98_05785: methyl-accepting chemotaxis protein [K03406]
  FJQ98_07230: cache domain-containing protein [K03406]
  FJQ98_10010: methyl-accepting chemotaxis protein [K03406]
  FJQ98_10015: methyl-accepting chemotaxis protein [K03406]
  FJQ98_11660: methyl-accepting chemotaxis protein [K03406]
  FJQ98_12365: methyl-accepting chemotaxis protein [K03406]
  FJQ98_12455: CHASE3 domain-containing protein [K03406]
  FJQ98_12850: CZB domain-containing protein [K03406]
  FJQ98_13880: methyl-accepting chemotaxis protein [K03406]
  FJQ98_19600: HAMP domain-containing protein [K03406]
  FJQ98_20195: methyl-accepting chemotaxis protein [K03406]
  FJQ98_21270: CZB domain-containing protein [K03406]
  FJQ98_22930: methyl-accepting chemotaxis protein [K03406]
  FJQ98_23545: HAMP domain-containing protein [K03406]
  FJQ98_24350: HAMP domain-containing protein [K03406]
  FJQ98_26020: methyl-accepting chemotaxis protein [K03406]
  FJQ98_24185: methyl-accepting chemotaxis protein [K03406]
  FJQ98_06220: chemotaxis protein CheW [K03408]
  FJQ98_17870: chemotaxis protein CheW [K03408]
  FJQ98_06215: chemotaxis protein CheA [K03407; EC 2.7.13.3]
  FJQ98_26070: response regulator [K03407; EC 2.7.13.3]
  FJQ98_06165: response regulator [K03413]
  FJQ98_09915: response regulator [K03413]
  FJQ98_06210: chemotaxis response regulator protein-glutamate methylesterase [K03412; EC 3.1.1.61, 3.5.1.44]
  FJQ98_04915: chemotaxis protein CheV [K03415]
  FJQ98_26155: TRAP transporter large permease [K11690]
  FJQ98_00180: ATP-binding protein [K07717; EC 2.7.13.3]
  FJQ98_00175: response regulator [K07719]
  FJQ98_18230: glutaminase [K01425; EC 3.5.1.2]
  FJQ98_01090: helix-turn-helix domain-containing protein [K07720]
  FJQ98_05645: helix-turn-helix transcriptional regulator [K07720]
  FJQ98_01460: cytochrome ubiquinol oxidase subunit I [K00425; EC 7.1.1.7]
  FJQ98_23065: cytochrome ubiquinol oxidase subunit I [K00425; EC 7.1.1.7]
  FJQ98_01465: cytochrome d ubiquinol oxidase subunit II [K00426; EC 7.1.1.7]
  FJQ98_23060: cytochrome d ubiquinol oxidase subunit II [K00426; EC 7.1.1.7]
  FJQ98_24195: low molecular weight phosphotyrosine protein phosphatase [K25307; EC 3.1.3.48]
  wecB (FJQ98_03595): UDP-N-acetylglucosamine 2-epimerase (non-hydrolyzing) [K01791; EC 5.1.3.14]
  flgM (FJQ98_03975): flagellar biosynthesis anti-sigma factor FlgM [K02398]

## Compounds on the reference map, across all species
Oxygen; Orthophosphate; L-Glutamate; D-Glucose; Manganese; Oxaloacetate; Zinc cation; Succinate; L-Aspartate; L-Glutamine; Copper; Nitrite; D-Glucose 6-phosphate; Fumarate; (S)-Malate; Citrate; Acetoacetate; CO; Potassium cation; Nitrate; Hydrogen; Nickel; Magnesium cation; Ubiquinone; Nitric oxide; L-Noradrenaline; Nitrogen; L-Adrenaline; Menaquinone; L-Fucose; Trimethylamine N-oxide; Bacitracin; Tetrathionate; (3R)-3-Hydroxydodecanoyl-[acyl-carrier protein]; 2-Demethylmenaquinone; Fe-enterobactin; Vancomycin; Lead; Polymyxin B; N-(3-(S)-Hydroxybutyryl)homoserine lactone; 3-Hydroxy-palmitic acid methyl ester; Ramoplanin A2; Colistin sulfate; Fe3+; AI-2; 3',5'-Cyclic diGMP; CAI-1; 12-Methyltetradecanoic acid; cis-11-Methyl-2-dodecenoic acid; AIP-1; CSP; AIP-2; AIP-3; AIP-4; AgrD1 peptide

## Related pathways
  Oxidative phosphorylation; Peptidoglycan biosynthesis; Nitrogen metabolism; Bacterial chemotaxis; Flagellar assembly; Bacterial secretion system
